Organism: Olea europaea
Source: MapMan bin assignment (PLAZA 5.0)

Genes assigned to this bin (1):
- Oeu019055.1

MapMan bin: External stimuli response > virus > tobamovirus multiplication > replication host factor (TOM2A)
Identifier: 26.11.2.2
Parent bin: External stimuli response > virus > tobamovirus multiplication
